ZNF559
Organism: Homo sapiens
Evidence: text mining, prediction, high-throughput screens or automatic expansion of pathway diagrams; not curated as such by hand
Identifier: Q9BR84
Protein name: Zinc finger protein 559

Text-mined or predicted regulation:
1. Transcription factors without a cited paper, each regulates transcription of ZNF559: ETS1, FOS, MITF [PAZAR, DoRothEA confidence D]; ZNF274 [ReMap, DoRothEA confidence D]